5-phospho-alpha-D-ribose 1-diphosphate biosynthesis in Marinobacter maroccanus

Class: Metabolic intermediate biosynthesis. Proteins placed by automatic annotation (unreviewed entries).

Sub-pathway: 5-phospho-alpha-D-ribose 1-diphosphate from D-ribose 5-phosphate (route I)
Step 1 of 1: ribose-phosphate diphosphokinase (EC 2.7.6.1). Genes: prs (KEHDKFFH_11975, A0A2S5Z9K2)
  D-ribose 5-phosphate + ATP = 5-phospho-alpha-D-ribose 1-diphosphate + AMP + H(+) [RHEA:15609]

Sub-pathway: 5-phospho-alpha-D-ribose 1-diphosphate from D-ribose 5-phosphate (route II)
Step 3 of 3: ribose 1,5-bisphosphate phosphokinase (EC 2.7.4.23). Genes: phnN (KEHDKFFH_16490, A0A2S5Z711)
  alpha-D-ribose 1,5-bisphosphate + ATP = 5-phospho-alpha-D-ribose 1-diphosphate + ADP [RHEA:20109]
